# Oxidative phosphorylation - Cucurbita pepo subsp. pepo (vegetable marrow)
KEGG pathway cpep00190
Organism: Cucurbita pepo subsp. pepo (vegetable marrow) (Eukaryotes > Plants > Eudicots > Cucumber family)
Derived from the reference map by orthology, which does not show that the pathway is active here.
Class: Metabolism > Energy metabolism

[Reactions]
  Succinate + Quinone => Fumarate + Hydroquinone. Quinone + Succinate <=> Hydroquinone + Fumarate (R02164, EC 1.3.5.1). Catalysed by succinate dehydrogenase (ubiquinone) flavoprotein subunit: SDH1-1 (111810124); succinate dehydrogenase (ubiquinone) iron-sulfur subunit: 111793283, 111790698, SDH2-3 (111791586).
  Ubiquinone + NADH + H+ => Ubiquinol + NAD+. Ubiquinone + NADH + H+ + 4 H+ <=> Ubiquinol + NAD+ + 4 H+ (R11945, EC 7.1.1.2). Catalysed by NADH-ubiquinone oxidoreductase chain 3: 111804780; NADH dehydrogenase (ubiquinone) Fe-S protein 1: EMB1467 (111788738), 111790466; NADH dehydrogenase (ubiquinone) Fe-S protein 7: 111788287, 111796440; NADH dehydrogenase (ubiquinone) Fe-S protein 8: 111811173, 111792175; NADH dehydrogenase (ubiquinone) flavoprotein 1: 111805397, 111798421; NADH dehydrogenase (ubiquinone) flavoprotein 2: 111787706, 111789722; NAD(P)H-quinone oxidoreductase subunit 4: 111784001; NAD(P)H-quinone oxidoreductase subunit K: 111787784.
  Ubiquinone + Succinate <=> Ubiquinol + Fumarate (R13223, EC 1.3.5.1). Catalysed by succinate dehydrogenase (ubiquinone) flavoprotein subunit: SDH1-1; succinate dehydrogenase (ubiquinone) iron-sulfur subunit: 111793283, 111790698, SDH2-3.

[Other genes on the map]
  111781443: NADH dehydrogenase [ubiquinone] iron-sulfur protein 4, mitochondrial-like [K03937]
  111803096: NADH dehydrogenase [ubiquinone] iron-sulfur protein 4, mitochondrial-like [K03937]
  111785725: NADH dehydrogenase [ubiquinone] iron-sulfur protein 5-B-like [K03938]
  111790205: NADH dehydrogenase [ubiquinone] iron-sulfur protein 5-B-like [K03938]
  111776723: NADH dehydrogenase [ubiquinone] iron-sulfur protein 6, mitochondrial-like [K03939]
  111795715: NADH dehydrogenase [ubiquinone] iron-sulfur protein 6, mitochondrial-like [K03939]
  111803048: NADH dehydrogenase [ubiquinone] 1 alpha subcomplex subunit 1 [K03945]
  111789759: NADH dehydrogenase [ubiquinone] 1 alpha subcomplex subunit 2-like [K03946]
  111800329: NADH dehydrogenase [ubiquinone] 1 alpha subcomplex subunit 2-like [K03946]
  111810922: probable NADH dehydrogenase [ubiquinone] 1 alpha subcomplex subunit 5, mitochondrial [K03949]
  111802390: probable NADH dehydrogenase [ubiquinone] 1 alpha subcomplex subunit 5, mitochondrial [K03949]
  111810255: NADH dehydrogenase [ubiquinone] 1 alpha subcomplex subunit 6 [K03950]
  111778679: NADH dehydrogenase [ubiquinone] 1 alpha subcomplex subunit 8-B-like [K03952]
  111807060: NADH dehydrogenase [ubiquinone] 1 alpha subcomplex subunit 8-B-like [K03952]
  111778522: NADH dehydrogenase [ubiquinone] 1 alpha subcomplex subunit 9, mitochondrial-like [K03953]
  111807662: NADH dehydrogenase [ubiquinone] 1 alpha subcomplex subunit 9, mitochondrial-like [K03953]
  MTACP3 (111783472): acyl carrier protein 3, mitochondrial [K03955]
  111784047: acyl carrier protein 2, mitochondrial-like [K03955]
  111780167: acyl carrier protein 2, mitochondrial-like [K03955]
  MTACP-1 (111801163): acyl carrier protein 1, mitochondrial [K03955]
  111789873: acyl carrier protein 1, mitochondrial-like [K03955]
  111808887: probable NADH dehydrogenase [ubiquinone] 1 alpha subcomplex subunit 12 isoform X1 [K11352]
  111796222: probable NADH dehydrogenase [ubiquinone] 1 alpha subcomplex subunit 12 [K11352]
  111778902: NADH dehydrogenase [ubiquinone] 1 alpha subcomplex subunit 13-B-like [K11353]
  111807630: NADH dehydrogenase [ubiquinone] 1 alpha subcomplex subunit 13-B [K11353]
  111811047: NADH dehydrogenase [ubiquinone] 1 beta subcomplex subunit 7-like [K03963]
  111776706: NADH dehydrogenase [ubiquinone] 1 beta subcomplex subunit 9-like [K03965]
  111794389: NADH dehydrogenase [ubiquinone] 1 beta subcomplex subunit 9-like [K03965]
  111783107: NADH dehydrogenase [ubiquinone] 1 beta subcomplex subunit 10-B [K03966]
  111794778: external alternative NAD(P)H-ubiquinone oxidoreductase B3, mitochondrial-like [K03885; EC 1.6.5.9]
  NDB3 (111783204): external alternative NAD(P)H-ubiquinone oxidoreductase B2, mitochondrial [K03885; EC 1.6.5.9]
  111811674: external alternative NAD(P)H-ubiquinone oxidoreductase B1, mitochondrial-like [K03885; EC 1.6.5.9]
  111777339: internal alternative NAD(P)H-ubiquinone oxidoreductase A1, mitochondrial-like [K03885; EC 1.6.5.9]
  111803374: internal alternative NAD(P)H-ubiquinone oxidoreductase A1, mitochondrial-like [K03885; EC 1.6.5.9]
  111794435: internal alternative NAD(P)H-ubiquinone oxidoreductase A2, mitochondrial-like [K03885; EC 1.6.5.9]
  111808136: cytochrome b-c1 complex subunit Rieske-4, mitochondrial-like [K00411; EC 7.1.1.8]
  111808345: cytochrome b-c1 complex subunit Rieske-4, mitochondrial-like [K00411; EC 7.1.1.8]
  111808346: cytochrome b-c1 complex subunit Rieske-4, mitochondrial-like [K00411; EC 7.1.1.8]
  111806342: cytochrome c1-2, heme protein, mitochondrial-like [K00413]
  111810287: cytochrome c1-2, heme protein, mitochondrial [K00413]
  111786944: cytochrome b-c1 complex subunit 6-like [K00416]
  111809791: cytochrome b-c1 complex subunit 6-like [K00416]
  111788328: cytochrome b-c1 complex subunit 7-2 [K00417]
  111796982: cytochrome b-c1 complex subunit 7-2-like [K00417]
  111782251: cytochrome b-c1 complex subunit 9-like [K00419]
  111799747: cytochrome b-c1 complex subunit 9-like [K00419]
  111803133: cytochrome b-c1 complex subunit 9-like [K00419]
  111789887: cytochrome b-c1 complex subunit 9-like [K00419]
  111791320: protoheme IX farnesyltransferase, mitochondrial-like [K02257; EC 2.5.1.141]
  111800219: protoheme IX farnesyltransferase, mitochondrial-like [K02257; EC 2.5.1.141]
  111784179: uncharacterized protein LOC111784179 [K02262]
  111810906: uncharacterized protein LOC111810906 isoform X1 [K02261]
  111787993: cytochrome c oxidase subunit 5b-1, mitochondrial-like [K02265]
  111787994: cytochrome c oxidase subunit 5b-2, mitochondrial-like [K02265]
  111791355: cytochrome c oxidase subunit 5b-1, mitochondrial-like [K02265]
  111809707: cytochrome c oxidase subunit 6a, mitochondrial-like [K02266]
  111804877: cytochrome c oxidase subunit 6a, mitochondrial-like [K02266]
  111806107: cytochrome c oxidase subunit 6b-2 [K02267]
  111805952: cytochrome c oxidase subunit 6b-1-like isoform X1 [K02267]
  111798361: cytochrome c oxidase subunit 6b-1-like [K02267]
  111798059: cytochrome c oxidase subunit 6b-2 [K02267]
  111802697: cytochrome c oxidase subunit 6b-3-like isoform X1 [K02267]
  111790657: cytochrome c oxidase assembly protein COX11, mitochondrial [K02258]
  COX15 (111810723): cytochrome c oxidase assembly protein COX15 [K02259; EC 1.17.99.9]
  COX17 (111788717): cytochrome c oxidase copper chaperone 2 [K02260]
  111784024: cytochrome c [K08738]
  111793220: cytochrome c [K08738]
  111811846: uncharacterized protein LOC111811846 [K02111; EC 7.1.2.2, 7.2.2.1]
  111783098: ATP synthase gamma chain, chloroplastic [K02115]
  111783817: ATP synthase gamma chain 1, chloroplastic-like [K02115]
  111803511: ATP synthase gamma chain, chloroplastic-like [K02115]
  111796555: ATP synthase subunit delta, chloroplastic-like [K02113]
  111789420: ATP synthase subunit delta, chloroplastic-like [K02113]
  111801039: ATP synthase delta chain, chloroplastic-like [K02113]
  PDE334 (111799219): ATP synthase subunit b', chloroplastic [K02109]
  111784550: ATP synthase subunit beta, mitochondrial [K02133; EC 7.1.2.2]
  111808668: ATP synthase subunit beta, mitochondrial-like [K02133; EC 7.1.2.2]
  111801357: ATP synthase subunit beta, mitochondrial [K02133; EC 7.1.2.2]
  ATP3 (111782940): ATP synthase subunit gamma, mitochondrial [K02136]
  111800702: ATP synthase subunit delta', mitochondrial-like [K02134]
  111791554: ATP synthase subunit delta', mitochondrial-like [K02134]
  111779396: ATP synthase subunit epsilon, mitochondrial-like [K02135]
  111806386: ATP synthase subunit epsilon, mitochondrial [K02135]
  111806767: ATP synthase subunit O, mitochondrial-like [K02137]
  111791893: ATP synthase subunit O, mitochondrial-like [K02137]
  111789333: ATP synthase subunit O, mitochondrial-like isoform X1 [K02137]
  111778624: ATP synthase subunit d, mitochondrial-like [K02138]
  111801481: ATP synthase subunit d, mitochondrial [K02138]
  111780173: uncharacterized protein LOC111780173 [K02140]
  111794093: uncharacterized protein LOC111794093 [K02140]
  111804933: uncharacterized protein LOC111804933 [K02140]
  111799060: uncharacterized protein LOC111799060 [K02140]
  111778885: V-type proton ATPase catalytic subunit A [K02145; EC 7.1.2.2]
  111807087: V-type proton ATPase catalytic subunit A-like [K02145; EC 7.1.2.2]
  VAB2 (111792441): LOW QUALITY PROTEIN: V-type proton ATPase subunit B 2-like [K02147]
  111811508: V-type proton ATPase subunit B 2 [K02147]
  111781259: V-type proton ATPase subunit C-like [K02148]
  111809104: V-type proton ATPase subunit C [K02148]
  111796096: V-type proton ATPase subunit D-like [K02149]
  111793167: V-type proton ATPase subunit D-like [K02149]
  111786026: V-type proton ATPase subunit E-like [K02150]
  111791695: V-type proton ATPase subunit E-like [K02150]
  111792165: V-type proton ATPase subunit E-like [K02150]
  111786924: V-type proton ATPase subunit F [K02151]
  111810836: V-type proton ATPase subunit F isoform X1 [K02151]
  111800073: V-type proton ATPase subunit G-like [K02152]
  VATG3 (111805684): V-type proton ATPase subunit G3 [K02152]
  111791288: V-type proton ATPase subunit G1-like isoform X1 [K02152]
  111781545: V-type proton ATPase subunit H-like [K02144]
  111790180: V-type proton ATPase subunit H-like [K02144]
  111776798: V-type proton ATPase subunit a1-like [K02154]
  111811502: V-type proton ATPase subunit a3-like [K02154]
  111798278: V-type proton ATPase subunit a2-like [K02154]
  111793057: V-type proton ATPase subunit a3-like [K02154]
  111794406: V-type proton ATPase subunit a1-like isoform X1 [K02154]
  111787861: V-type proton ATPase 16 kDa proteolipid subunit-like [K02155]
  111805628: V-type proton ATPase 16 kDa proteolipid subunit [K02155]
  111805630: V-type proton ATPase 16 kDa proteolipid subunit [K02155]
  111797279: V-type proton ATPase 16 kDa proteolipid subunit [K02155]
  111797280: V-type proton ATPase 16 kDa proteolipid subunit-like [K02155]
  111798272: V-type proton ATPase 16 kDa proteolipid subunit [K02155]
  111798273: V-type proton ATPase 16 kDa proteolipid subunit [K02155]
  111787655: V-type proton ATPase subunit c''2 [K03661]
  111806142: V-type proton ATPase subunit c''1-like [K03661]
  111798005: V-type proton ATPase subunit c''2-like [K03661]
  111793737: V-type proton ATPase subunit d2 [K02146]
  111786139: V-type proton ATPase subunit e1-like [K02153]
  111796820: V-type proton ATPase subunit e1-like [K02153]
  111783311: ATPase 11, plasma membrane-type-like [K01535; EC 7.1.2.1]
  111780583: ATPase 8, plasma membrane-type [K01535; EC 7.1.2.1]
  111780584: ATPase 8, plasma membrane-type-like [K01535; EC 7.1.2.1]
  111780585: ATPase 8, plasma membrane-type-like [K01535; EC 7.1.2.1]
  111787545: ATPase 9, plasma membrane-type [K01535; EC 7.1.2.1]
  111788099: plasma membrane ATPase 4-like [K01535; EC 7.1.2.1]
  111779937: ATPase 11, plasma membrane-type-like [K01535; EC 7.1.2.1]
  111793561: ATPase 11, plasma membrane-type-like [K01535; EC 7.1.2.1]
  111792350: plasma membrane ATPase 4-like isoform X1 [K01535; EC 7.1.2.1]
  HA3 (111798321): plasma membrane ATPase 4 [K01535; EC 7.1.2.1]
  HA11 (111801635): ATPase 11, plasma membrane-type [K01535; EC 7.1.2.1]
  111805035: plasma membrane ATPase 4 [K01535; EC 7.1.2.1]
  111798419: ATPase 11, plasma membrane-type-like [K01535; EC 7.1.2.1]
  111791652: plasma membrane ATPase-like isoform X1 [K01535; EC 7.1.2.1]
  111798535: plasma membrane ATPase 4-like [K01535; EC 7.1.2.1]
  111781209: soluble inorganic pyrophosphatase-like isoform X1 [K01507; EC 3.6.1.1]
  111781007: soluble inorganic pyrophosphatase 1-like [K01507; EC 3.6.1.1]
  111779101: soluble inorganic pyrophosphatase 1 [K01507; EC 3.6.1.1]
  111811105: soluble inorganic pyrophosphatase 6, chloroplastic-like [K01507; EC 3.6.1.1]
  111804224: soluble inorganic pyrophosphatase 4 [K01507; EC 3.6.1.1]
  PPA2 (111803075): soluble inorganic pyrophosphatase [K01507; EC 3.6.1.1]
  111806483: soluble inorganic pyrophosphatase 1-like [K01507; EC 3.6.1.1]
  111792719: soluble inorganic pyrophosphatase 6, chloroplastic-like [K01507; EC 3.6.1.1]
